# RNA processing > pre-mRNA splicing > U2-type-intron-specific major spliceosome > U2 small nuclear ribonucleoprotein particle (snRNP) > pre-mRNA splicing factor (SPF30)

Organism: Populus trichocarpa
Source: MapMan bin assignment (PLAZA 5.0)

Genes assigned to this bin (1):
- LOC18098370 (uncharacterized LOC18098370)

Identifier: 16.2.1.2.6
Parent bin: RNA processing > pre-mRNA splicing > U2-type-intron-specific major spliceosome > U2 small nuclear ribonucleoprotein particle (snRNP)
